NCSTN
Organism: Homo sapiens
Evidence: text mining, prediction, high-throughput screens or automatic expansion of pathway diagrams; not curated as such by hand
Identifier: Q92542
Protein name: Nicastrin

Text-mined or predicted regulation:
- Transcription factors without a cited paper, each regulates transcription of NCSTN: CTCF, ETS1, FOS, HNF4A, SOX2, SPI1 [PAZAR, DoRothEA confidence D]; ELK1 [JASPAR, ReMap, DoRothEA confidence C]